Hexose metabolism in Ceratitis capitata

Class: Carbohydrate metabolism. Proteins placed by automatic annotation (unreviewed entries).

Member: aldose 1-epimerase (EC 5.1.3.3). Genes: GALM (W8AT63), CCAP1982_LOCUS22935 (A0A811VGH2)
  alpha-D-glucose = beta-D-glucose [RHEA:10264]
  alpha-D-galactose = beta-D-galactose [RHEA:28675]
Member: hexokinase (EC 2.7.1.1); glucokinase (EC 2.7.1.2). Genes: HXK2 (W8B8Z7), CCAP1982_LOCUS21439 (A0A811VGW3)
  D-glucose + ATP = D-glucose 6-phosphate + ADP + H(+) [RHEA:17825]
  a D-hexose + ATP = a D-hexose 6-phosphate + ADP + H(+) [RHEA:22740]
  D-fructose + ATP = D-fructose 6-phosphate + ADP + H(+) [RHEA:16125]
Member: hexokinase (EC 2.7.1.1); glucokinase (EC 2.7.1.2). Genes: HXK2 (W8C4K1)
  D-glucose + ATP = D-glucose 6-phosphate + ADP + H(+) [RHEA:17825]
  a D-hexose + ATP = a D-hexose 6-phosphate + ADP + H(+) [RHEA:22740]
  D-fructose + ATP = D-fructose 6-phosphate + ADP + H(+) [RHEA:16125]
  D-mannose + ATP = D-mannose 6-phosphate + ADP + H(+) [RHEA:11028]
Other members. Genes: CCAP1982_LOCUS22936 (A0A811VHQ7)
